Pathway: Xylene degradation - Moraxella nasibovis
KEGG pathway mnj00622
Organism: Moraxella nasibovis (Prokaryotes > Bacteria > other Gammaproteobacteria > Moraxella)
Projected from a reference pathway through KEGG orthologs, so not all of it need apply to this organism.
Class: Metabolism > Xenobiotics biodegradation and metabolism

Benzoate degradation, benzoate => catechol / methylbenzoate => methylcatechol (module M00551, complete in this genome)
1) Benzoate => (1R,6S)-1,6-Dihydroxycyclohexa-2,4-diene-1-carboxylate. Benzoate + NADH + H+ + Oxygen <=> (1R,6S)-1,6-Dihydroxycyclohexa-2,4-diene-1-carboxylate + NAD+ (R05621, EC 1.14.12.10). Catalysed by benzoate/toluate 1,2-dioxygenase subunit alpha: benA (LU290_09635); benzoate/toluate 1,2-dioxygenase subunit beta: benB (LU290_09630); benzoate/toluate 1,2-dioxygenase reductase component: LU290_09625.
2) (1R,6S)-1,6-Dihydroxycyclohexa-2,4-diene-1-carboxylate => Catechol. (1R,6S)-1,6-Dihydroxycyclohexa-2,4-diene-1-carboxylate + NAD+ <=> Catechol + NADH + CO2 + H+ (R00813, EC 1.3.1.25). Catalysed by dihydroxycyclohexadiene carboxylate dehydrogenase: LU290_09610.
3) New starting compound: Toluate => cis-1,2-Dihydroxy-4-methylcyclohexa-3,5-diene-1-carboxylate. Toluate + Oxygen + NADH + H+ <=> cis-1,2-Dihydroxy-4-methylcyclohexa-3,5-diene-1-carboxylate + NAD+ (R05290, EC 1.14.12.-). Catalysed by benzoate/toluate 1,2-dioxygenase subunit alpha: benA; benzoate/toluate 1,2-dioxygenase subunit beta: benB; benzoate/toluate 1,2-dioxygenase reductase component: LU290_09625.
4) cis-1,2-Dihydroxy-4-methylcyclohexa-3,5-diene-1-carboxylate => 4-Methylcatechol. cis-1,2-Dihydroxy-4-methylcyclohexa-3,5-diene-1-carboxylate + NAD+ <=> 4-Methylcatechol + CO2 + NADH + H+ (R05292, EC 1.3.1.67). Catalysed by dihydroxycyclohexadiene carboxylate dehydrogenase: LU290_09610.
5) New starting compound: o-Toluate => 1,2-Dihydroxy-6-methylcyclohexa-3,5-dienecarboxylate. o-Toluate + Oxygen + NADH + H+ <=> 1,2-Dihydroxy-6-methylcyclohexa-3,5-dienecarboxylate + NAD+ (R05428, EC 1.14.12.-). Catalysed by benzoate/toluate 1,2-dioxygenase subunit alpha: benA; benzoate/toluate 1,2-dioxygenase subunit beta: benB; benzoate/toluate 1,2-dioxygenase reductase component: LU290_09625.
6) 1,2-Dihydroxy-6-methylcyclohexa-3,5-dienecarboxylate => 2,3-Dihydroxytoluene. 1,2-Dihydroxy-6-methylcyclohexa-3,5-dienecarboxylate + NAD+ <=> 2,3-Dihydroxytoluene + NADH + CO2 + H+ (R05314, EC 1.3.1.68). Catalysed by dihydroxycyclohexadiene carboxylate dehydrogenase: LU290_09610.
7) New starting compound: m-Methylbenzoate => 1,6-Dihydroxy-5-methylcyclohexa-2,4-dienecarboxylate. m-Methylbenzoate + NADH + Oxygen + H+ <=> 1,6-Dihydroxy-5-methylcyclohexa-2,4-dienecarboxylate + NAD+ (R05665, EC 1.14.12.-). Catalysed by benzoate/toluate 1,2-dioxygenase subunit alpha: benA; benzoate/toluate 1,2-dioxygenase subunit beta: benB; benzoate/toluate 1,2-dioxygenase reductase component: LU290_09625.
8) 1,6-Dihydroxy-5-methylcyclohexa-2,4-dienecarboxylate => 2,3-Dihydroxytoluene. 1,6-Dihydroxy-5-methylcyclohexa-2,4-dienecarboxylate + NAD+ <=> 2,3-Dihydroxytoluene + CO2 + NADH + H+ (R05309, EC 1.3.1.-). Catalysed by dihydroxycyclohexadiene carboxylate dehydrogenase: LU290_09610.

Further reactions
Toluate => cis-1,2-Dihydroxy-4-methylcyclohexa-3,5-diene-1-carboxylate. Toluate + Oxygen + NADPH + H+ <=> cis-1,2-Dihydroxy-4-methylcyclohexa-3,5-diene-1-carboxylate + NADP+ (R05291, EC 1.14.12.-). Catalysed by benzoate/toluate 1,2-dioxygenase subunit alpha: benA; benzoate/toluate 1,2-dioxygenase subunit beta: benB; benzoate/toluate 1,2-dioxygenase reductase component: LU290_09625.
cis-1,2-Dihydroxy-4-methylcyclohexa-3,5-diene-1-carboxylate => 4-Methylcatechol. cis-1,2-Dihydroxy-4-methylcyclohexa-3,5-diene-1-carboxylate + NADP+ <=> 4-Methylcatechol + CO2 + NADPH + H+ (R05293, EC 1.3.1.67). Catalysed by dihydroxycyclohexadiene carboxylate dehydrogenase: LU290_09610.

Modules complete in this genome
Benzoate degradation, benzoate => catechol / methylbenzoate => methylcatechol (M00551)
